Organism: Oryza alta
Source: MapMan bin assignment (PLAZA 5.0)

Genes assigned to this bin (4):
GWHGAZTO025670 GWHGAZTO040810 GWHGAZTO053654 GWHGAZTO075621

MapMan bin: Cell cycle organisation > cell cycle control > regulation > MuvB/DREAM regulatory complexes > component ALY
Identifier: 13.1.2.1.1
Parent bin: Cell cycle organisation > cell cycle control > regulation > MuvB/DREAM regulatory complexes
